# Homologous recombination - Bacillus nitratireducens
KEGG pathway bnt03440
Organism: Bacillus nitratireducens (Prokaryotes > Bacteria > Bacilli > Bacillus)
Genes are placed on KEGG's reference pathway by orthology. The organism may not use every step.
Class: Genetic Information Processing > Replication and repair

Genes
* recJ (GSN03_20980): single-stranded-DNA-specific exonuclease RecJ [K07462; EC 3.1.-.-]
* GSN03_10545: single-stranded DNA-binding protein [K03111]
* ssb (GSN03_26225): single-stranded DNA-binding protein [K03111]
* recF (GSN03_00020): DNA replication/repair protein RecF [K03629]
* recO (GSN03_20460): DNA repair protein RecO [K03584]
* recR (GSN03_00135): recombination protein RecR [K06187]
* recA (GSN03_17835): recombinase RecA [K03553]
* polA (GSN03_21795): DNA polymerase I [K02335; EC 2.7.7.7]
* ruvA (GSN03_21040): Holliday junction DNA helicase RuvA [K03550]
* ruvB (GSN03_21035): Holliday junction branch migration DNA helicase RuvB [K03551; EC 5.6.2.4]
* recG (GSN03_18205): ATP-dependent DNA helicase RecG [K03655; EC 5.6.2.4]
* GSN03_20910: ATP-dependent RecD-like DNA helicase [K03581; EC 3.1.11.5]
* dnaE (GSN03_21880): DNA polymerase III subunit alpha [K02337; EC 2.7.7.7]
* GSN03_18020: PolC-type DNA polymerase III [K03763; EC 2.7.7.7]
* dnaN (GSN03_00010): DNA polymerase III subunit beta [K02338; EC 2.7.7.7]
* dnaN (GSN03_12870): DNA polymerase III subunit beta [K02338; EC 2.7.7.7]
* dnaX (GSN03_00125): DNA polymerase III subunit gamma/tau [K02343; EC 2.7.7.7]
* holA (GSN03_20585): DNA polymerase III subunit delta [K02340; EC 2.7.7.7]
* holB (GSN03_00190): DNA polymerase III subunit delta' [K02341; EC 2.7.7.7]
* GSN03_17010: 3'-5' exonuclease [K02342; EC 2.7.7.7]
* priA (GSN03_18275): primosomal protein N' [K04066; EC 5.6.2.4]
